Cytoskeleton in muscle cells - Vicugna pacos (alpaca)
KEGG pathway vpc04820
Organism: Vicugna pacos (alpaca) (Eukaryotes > Animals > Mammals > Artiodactyla)
The steps and any description are KEGG's general ones. This genome's genes are matched to them by orthology.
Class: Cellular Processes > Cell motility

Genes
- AMPD2 (102525647): AMP deaminase 2 isoform X4 [K01490; EC 3.5.4.6]
- AMPD3 (102528610): AMP deaminase 3 isoform X2 [K01490; EC 3.5.4.6]
- AMPD1 (102533134): AMP deaminase 1 isoform X1 [K01490; EC 3.5.4.6]
- ATP1A3 (102529041): sodium/potassium-transporting ATPase subunit alpha-3 [K01539; EC 7.2.2.13]
- ATP1A1 (102537426): sodium/potassium-transporting ATPase subunit alpha-1 [K01539; EC 7.2.2.13]
- ATP1A2 (102542176): sodium/potassium-transporting ATPase subunit alpha-2 isoform X1 [K01539; EC 7.2.2.13]
- ATP1A4 (102542760): sodium/potassium-transporting ATPase subunit alpha-4 [K01539; EC 7.2.2.13]
- ATP1B3 (102525104): sodium/potassium-transporting ATPase subunit beta-3 [K01540]
- ATP1B1 (102527589): sodium/potassium-transporting ATPase subunit beta-1 [K01540]
- ATP1B2 (102530700): sodium/potassium-transporting ATPase subunit beta-2 [K01540]
- ATP1B4 (102541677): protein ATP1B4 isoform X1 [K01540]
- ENO2 (102532380): LOW QUALITY PROTEIN: gamma-enolase [K01689; EC 4.2.1.11]
- ENO3 (102538904): beta-enolase isoform X3 [K01689; EC 4.2.1.11]
- ENO1 (102544171): alpha-enolase isoform X1 [K01689; EC 4.2.1.11]
- FMN2 (102541200): formin 2 [K02184]
- DAAM1 (102524744): disheveled-associated activator of morphogenesis 1 isoform X2 [K04512]
- DAAM2 (102532162): disheveled-associated activator of morphogenesis 2 isoform X1 [K04512]
- THBS2 (102526076): thrombospondin-2 [K04659]
- THBS4 (102527341): thrombospondin-4 [K04659]
- COMP (102531666): cartilage oligomeric matrix protein [K04659]
- THBS3 (102544624): thrombospondin-3 isoform X1 [K04659]
- DCN (102527344): decorin [K04660]
- LAMA2 (102533633): laminin, alpha 1/2 [K05637]
- LAMA1 (102539689): laminin, alpha 1/2 [K05637]
- ACTG1 (102526754): actin, cytoplasmic 2 [K05692]
- 102527650: actin, cytoplasmic 1-like [K05692]
- 102532595: actin, cytoplasmic 1-like [K05692]
- ACTB (102534524): actin, cytoplasmic 1 [K05692]
- 102535408: actin, cytoplasmic 1-like [K05692]
- 102535619: actin, cytoplasmic 1-like [K05692]
- 102541205: actin, cytoplasmic 1-like [K05692]
- 107032833: actin, cytoplasmic 1-like [K05692]
- VCL (102540460): vinculin isoform X3 [K05700]
- FN1 (102530383): fibronectin isoform X1 [K05717]
- ITGB1 (102541402): integrin beta-1 isoform X2 [K05719]
- MYL1 (102536423): myosin light chain 1 [K05738]
- DIAPH1 (102539899): diaphanous 1 [K05740]
- DIAPH2 (102536750): diaphanous 2 [K05741]
- DIAPH3 (102535564): diaphanous 3 [K05745]
- TNNC1 (102533609): troponin C, slow skeletal and cardiac muscles [K05865]
- SPTAN1 (102539902): spectrin alpha, non-erythrocytic (fodrin) [K06114]
- SPTBN5 (102534068): spectrin beta, non-erythrocytic 1/4/5 [K06115]
- SPTBN1 (102539189): spectrin beta, non-erythrocytic 1/4/5 [K06115]
- SPTBN4 (102542421): spectrin beta, non-erythrocytic 1/4/5 [K06115]
- COL1A1 (102529561): LOW QUALITY PROTEIN: collagen alpha-1(I) chain [K06236]
- COL1A2 (102536258): collagen alpha-2(I) chain [K06236]
- COL4A5 (102526748): collagen alpha-5(IV) chain isoform X2 [K06237]
- COL4A6 (102529192): collagen alpha-6(IV) chain [K06237]
- COL4A1 (102541536): collagen alpha-1(IV) chain [K06237]
- COL4A3 (102542077): collagen alpha-3(IV) chain isoform X3 [K06237]
- COL4A4 (102542321): LOW QUALITY PROTEIN: collagen alpha-4(IV) chain [K06237]
- COL6A3 (102526717): collagen alpha-3(VI) chain isoform X1 [K06238]
- COL6A1 (102527214): LOW QUALITY PROTEIN: collagen alpha-1(VI) chain [K06238]
- COL6A2 (102529492): collagen alpha-2(VI) chain isoform X1 [K06238]
- COL6A5 (102545644): LOW QUALITY PROTEIN: collagen alpha-5(VI) chain [K06238]
- 102545896: LOW QUALITY PROTEIN: collagen alpha-4(VI) chain-like [K06238]
- AGRN (102538783): agrin [K06254]
- HSPG2 (102545237): LOW QUALITY PROTEIN: basement membrane-specific heparan sulfate proteoglycan core protein [K06255]
- SDC1 (102530397): syndecan 1 [K06257]
- DAG1 (102536021): dystroglycan 1 [K06265]
- TLN2 (102538681): talin-2 isoform X1 [K06271]
- TLN1 (102542372): talin-1 isoform X6 [K06271]
- ZYX (102535015): zyxin [K06273]
- ITGA2B (102543852): integrin alpha-IIb [K06476]
- ITGA1 (102544065): integrin alpha-1 isoform X2 [K06480]
- ITGA2 (102537569): integrin alpha-2 [K06481]
- ITGA3 (102528161): integrin alpha-3 isoform X1 [K06482]
- ITGA4 (102539679): LOW QUALITY PROTEIN: integrin alpha-4 [K06483]
- ITGA5 (102529838): integrin alpha-5 [K06484]
- ITGA6 (102530310): integrin alpha-6 isoform X1 [K06485]
- ITGAV (102538173): integrin alpha-V isoform X1 [K06487]
- ITGB3 (102530771): integrin beta-3 [K06493]
- ITGB4 (102534957): integrin beta-4 isoform X2 [K06525]
- ITGA7 (102528676): integrin alpha-7 [K06583]
- 102531775: integrin alpha-7-like [K06583]
- ITGA8 (102537125): integrin alpha 8 [K06584]
- ITGA9 (102545003): integrin alpha 9 [K06585]
- ITGA10 (102525476): integrin alpha 10 [K06586]
- ITGA11 (107034244): integrin alpha 11 [K06587]
- ITGB5 (102534459): integrin beta 5 [K06588]
- ITGB6 (102540099): integrin beta-6 isoform X1 [K06589]
- ITGB7 (102526013): integrin beta-7 [K06590]
- ITGB8 (102537584): integrin beta-8 [K06591]
- VCAN (102532312): versican core protein [K06793]
- FBN1 (102539804): fibrillin 1 [K06825]
- NID1 (102527016): nidogen (entactin) [K06826]
- NID2 (102536554): nidogen (entactin) [K06826]
- DSG2 (102546068): desmoglein 2 [K07597]
- DSC2 (102524791): LOW QUALITY PROTEIN: desmocollin-2 [K07601]
- VIM (102529817): vimentin [K07606]
- 102541802: LOW QUALITY PROTEIN: vimentin [K07606]
- DES (102529496): desmin [K07610]
- LMNB1 (102530566): lamin B [K07611]
- LMNB2 (102541130): lamin B [K07611]
- BGN (102529291): biglycan [K08118]
- COL9A3 (102527068): collagen type IX alpha [K08131]
- COL9A2 (102535801): collagen type IX alpha [K08131]
- COL9A1 (102536651): collagen type IX alpha [K08131]
- CAPN3 (102530952): calpain-3 isoform X2 [K08573; EC 3.4.22.54]
- ANK2 (102533203): ankyrin-2 [K09255]
- ANK3 (102524953): ankyrin-3 [K09259]
- TPM3 (102531911): tropomyosin 3 [K09290]
- CSRP3 (102527937): cysteine and glycine-rich protein [K09377]
- CSRP1 (102529444): cysteine and glycine-rich protein [K09377]
- CSRP2 (102538015): cysteine and glycine-rich protein [K09377]
- JUP (102526529): junction plakoglobin [K10056]
- MYL2 (102533574): myosin regulatory light chain 2, ventricular/cardiac muscle isoform [K10351]
- MYH11 (102530128): myosin-11 isoform X2 [K10352]
- MYH9 (102538509): myosin-9 [K10352]
- MYH14 (102544684): myosin-14 isoform X2 [K10352]
- MYH10 (102545433): myosin-10 isoform X4 [K10352]
- CAPZA1 (102542291): F-actin-capping protein subunit alpha-1 [K10364]
- CAPZA3 (102543845): F-actin-capping protein subunit alpha-3 [K10364]
- CAPZB (102545335): F-actin-capping protein subunit beta isoform X4 [K10365]
- DMD (102529467): dystrophin [K10366]
- TMOD4 (102527185): tropomodulin [K10370]
- TMOD1 (102530193): tropomodulin [K10370]
- TMOD3 (102543641): tropomodulin [K10370]
- TMOD2 (102543887): tropomodulin [K10370]
- TNNI1 (102529183): troponin I, slow skeletal muscle [K10371]
- TNNT1 (102532494): troponin T, slow skeletal muscle [K10372]
- TPM1 (102538934): tropomyosin alpha-1 chain isoform X4 [K10373]
- TPM2 (102542609): tropomyosin 2 [K10374]
- TPM4 (102525596): tropomyosin 4 [K10375]
- DSP (102532225): LOW QUALITY PROTEIN: desmoplakin [K10381]
- PLEC (102528194): plectin [K10388]
- TRIM54 (102524891): tripartite motif-containing protein 54 [K10653]
- TRIM55 (102529304): tripartite motif-containing protein 55 [K10654]
- TRIM63 (102545149): E3 ubiquitin-protein ligase TRIM63 [K10655; EC 2.3.2.27]
- TNNC2 (102531852): troponin C, skeletal muscle [K12042]
- TNNI2 (102525311): troponin I, fast skeletal muscle [K12043]
- TNNI3 (102524999): troponin I, cardiac muscle isoform X1 [K12044]
- TNNT3 (102546094): troponin T, fast skeletal muscle [K12046]
- ACTC1 (102536147): actin, alpha cardiac muscle 1 [K12314]
- ACTA1 (102544879): LOW QUALITY PROTEIN: actin, alpha skeletal muscle [K12314]
- ACTG2 (102543956): actin, gamma-enteric smooth muscle [K12315]
- MYBPC1 (102544893): myosin-binding protein C, slow-type [K12557]
- MYBPC2 (102545312): myosin-binding protein C, fast-type [K12558]
- SGCD (102540013): delta-sarcoglycan [K12563]
- SGCG (102540683): gamma-sarcoglycan [K12564]
- SGCA (102529117): alpha-sarcoglycan [K12565]
- SGCB (102536290): beta-sarcoglycan [K12566]
- TTN (102543991): LOW QUALITY PROTEIN: titin [K12567; EC 2.7.11.1]
- MYBPC3 (102528798): myosin-binding protein C, cardiac-type [K12568]
- EMD (102546061): emerin [K12569]
- LMNA (102537346): lamin A/C [K12641]
- PKP2 (102531506): plakophilin 2 [K12642]
- MYL3 (102536227): myosin light chain 3 [K12749]
- MYL4 (102530507): myosin light chain 4 [K12750]
- MYL7 (102531586): myosin regulatory light chain 2, atrial isoform [K12754]
- MYL9 (102530350): myosin regulatory light polypeptide 9 [K12755]
- MYL11 (102544842): myosin regulatory light chain 2, skeletal muscle isoform [K12758]
- ELN (102544208): elastin [K14211]
- FHL1 (102529781): four and a half LIM domains protein 1 [K14365]
- FHL2 (102528662): four and a half LIM domains protein 2 [K14380]
- SDC3 (102543581): syndecan 3 [K16337]
- SDC4 (102540458): syndecan 4 [K16338]
- THBS1 (102539069): thrombospondin 1 [K16857]
- FBLN1 (102527684): fibulin-1 isoform X1 [K17307]
- FBLN2 (102539751): fibulin-2 isoform X1 [K17307]
- OBSCN (102526933): LOW QUALITY PROTEIN: obscurin [K17531; EC 2.7.11.1]
- MYH6 (107034853): myosin-6 [K17751]
- NEB (102529256): nebulin isoform X1 [K18267]
- SYNE1 (102529796): nesprin-1 [K19326]
- SYNE2 (102534851): nesprin-2 [K19346]
- SUN2 (102529414): SUN domain-containing protein 1/2 [K19347]
- SUN1 (102531719): SUN domain-containing protein 1/2 [K19347]
- LBR (102528823): delta(14)-sterol reductase LBR [K19532; EC 1.3.1.70]
- COL3A1 (102535927): collagen alpha-1(III) chain isoform X1 [K19720]
- COL11A1 (102525486): collagen type V/XI/XXIV/XXVII, alpha [K19721]
- COL27A1 (102531960): collagen type V/XI/XXIV/XXVII, alpha [K19721]
- COL11A2 (102534235): collagen type V/XI/XXIV/XXVII, alpha [K19721]
- COL24A1 (102534602): collagen type V/XI/XXIV/XXVII, alpha [K19721]
- COL5A2 (102535672): collagen type V/XI/XXIV/XXVII, alpha [K19721]
- COL5A3 (102537984): collagen type V/XI/XXIV/XXVII, alpha [K19721]
- COL5A1 (102540548): collagen type V/XI/XXIV/XXVII, alpha [K19721]
- COL5A1 (116278537): collagen type V/XI/XXIV/XXVII, alpha [K19721]
- PDLIM7 (102531984): PDZ and LIM domain protein 5/6/7 [K19867]
- PDLIM5 (102532289): PDZ and LIM domain protein 5/6/7 [K19867]
- LDB3 (102537873): PDZ and LIM domain protein 5/6/7 [K19867]
- MYOT (102537387): myotilin [K19875]
- TCAP (102538886): telethonin [K19879]
- ACTN3 (102538266): alpha-actinin-3 [K21073]
- ACTN2 (102546130): alpha-actinin-2 [K21073]
- ANKRD1 (102526640): ankyrin repeat domain-containing protein 1 [K21433]
- ANKRD2 (102542246): ankyrin repeat domain-containing protein 2 [K21434]
- ANKRD23 (102534834): ankyrin repeat domain-containing protein 23 [K21438]
- SYNE3 (102538193): nesprin-3 [K21761]
- MYPN (102545407): myopalladin [K22028]
- LMOD2 (102533165): leiomodin [K22030]
- LMOD3 (102533522): leiomodin [K22030]
- LMOD1 (102536854): leiomodin [K22030]
- SSPN (102530938): sarcospan [K22194]
- FBN2 (102529267): fibrillin 2/3 [K23342]
- FBN3 (102545825): fibrillin 2/3 [K23342]
- PDLIM1 (102533488): PDZ and LIM domain protein 1/2/3/4 [K23353]
- PDLIM4 (102542901): PDZ and LIM domain protein 1/2/3/4 [K23353]
- PDLIM2 (102542949): PDZ and LIM domain protein 1/2/3/4 [K23353]
- PDLIM3 (102544283): PDZ and LIM domain protein 1/2/3/4 [K23353]
- SPTBN2 (102539269): spectrin beta, non-erythrocytic 2 [K23932]
- FMNL1 (102526512): formic-like protein [K23957]
- FMNL2 (102530485): formic-like protein [K23957]
- FMNL3 (102539076): formic-like protein [K23957]
- SNTA1 (102544923): alpha-syntrophin [K24063]
- SNTB2 (102541712): beta-syntrophin [K24064]
- SNTB1 (102544530): beta-syntrophin [K24064]
- SYNPO2 (102544013): synaptopodin-2 [K24066]
- 102525247: myosin-13 [K24220]
- MYH7B (102526524): myosin-7B isoform X3 [K24220]
- MYH15 (102529619): myosin-15 [K24220]
- 102542766: LOW QUALITY PROTEIN: myosin-3 [K24220]
- 102543027: myosin-4 isoform X1 [K24220]
- FHL3 (102534864): four and a half LIM domains protein 3 [K24414]
- NRAP (102525092): nebulin-related-anchoring protein [K24421]
- MYBPH (102538731): myosin-binding protein H [K24494]
- MYOM3 (102525967): myomesin [K24495]
- MYOM2 (102540275): myomesin [K24495]
- MYOM1 (102542221): myomesin [K24495]
- NEBL (102529042): nebulette [K25865]
- DTNA (102525357): dystrobrevin alpha [K26998]
- SGCE (102535507): epsilon-sarcoglycan [K27061]
- SGCZ (102542289): zeta-sarcoglycan [K27062]
- XIRP2 (102525664): xin actin-binding repeat-containing protein [K27381]
- XIRP1 (102542044): xin actin-binding repeat-containing protein [K27381]
- CKM (102542080): creatine kinase M-type [K27382; EC 2.7.3.2]
- FLNC (102539882): filamin-C [K27393]
- TMEM43 (102537730): transmembrane protein 43 [K27488]
